# Protein translocation > nucleus > nucleocytoplasmic transport > cargo receptor activities > import karyopherin (SAD2/EMA1)

Organism: Vaccinium macrocarpon
Source: MapMan bin assignment (PLAZA 5.0)

Genes assigned to this bin (1):
- vmacro00563

Identifier: 23.5.1.2.8
Parent bin: Protein translocation > nucleus > nucleocytoplasmic transport > cargo receptor activities
